Organism: Laccaria bicolor S238N-H82. Proteins placed by automatic annotation (unreviewed entries).

Other members. Genes: LACBIDRAFT_188073 (B0CSW8), LACBIDRAFT_308847 (B0CXC3)

Pathway: protein neddylation (protein modification) in Laccaria bicolor S238N-H82.
